Organism: Anthoceros agrestis
Source: MapMan bin assignment (PLAZA 5.0)

Protein factor (2):
AagrBONN_evm.TU.Sc2ySwM_117.2831, AagrBONN_evm.TU.Sc2ySwM_340.241

Chaperone (1):
AagrBONN_evm.TU.Sc2ySwM_344.2578

Protein factor (2):
AagrBONN_evm.TU.Sc2ySwM_117.3064__3065 AagrBONN_evm.TU.Sc2ySwM_228.5426

MapMan bin: RNA processing > pre-mRNA splicing > U12-type-intron-specific minor spliceosome > U11/U12 small nuclear ribonucleoprotein particle (snRNP)
Identifier: 16.2.4.2
Parent bin: RNA processing > pre-mRNA splicing > U12-type-intron-specific minor spliceosome
Child terms with annotated genes: RNA processing > pre-mRNA splicing > U12-type-intron-specific minor spliceosome > U11/U12 small nuclear ribonucleoprotein particle (snRNP) > protein factor (U11/U12-25K) (2); RNA processing > pre-mRNA splicing > U12-type-intron-specific minor spliceosome > U11/U12 small nuclear ribonucleoprotein particle (snRNP) > RNA chaperone (U11/U12-31K) (1); RNA processing > pre-mRNA splicing > U12-type-intron-specific minor spliceosome > U11/U12 small nuclear ribonucleoprotein particle (snRNP) > protein factor (U11/U12-65K) (2)
